EMBL GEMs Streptomyces kebangsaanensis SUK12: Central Metabolism
Organism: Streptomyces kebangsaanensis SUK12
7 reactions and 13 genes.
The model file names no subsystems; reactions are grouped by the subsystem or pathway that their identifiers have in BiGG, VMH, KEGG or MetaCyc, so a group may be only a fragment of its pathway.

1. Glycerol-3-phosphate dehydrogenase (FAD), EC 1.1.99.5
   FAD + Glycerol 3-phosphate → Dihydroxyacetone phosphate + FADH2  (cytosol)
   Genes: WP_073947503.1

2. Gamma-hydroxybutyrate dehydrogenase (NADPH), EC 1.1.1.-, 1.1.1.
   H+ + NADPH + Succinic semialdehyde ⇌ Gamma-hydroxybutyrate + NADP+  (cytosol)
   Genes: WP_073950792.1

3. Isobutyryl-CoA mutase, EC 5.4.99.13
   Butanoyl-CoA ⇌ Isobutyryl-CoA  (cytosol)
   Genes: WP_073945805.1 and WP_073949261.1

4. Inositol 2-dehydrogenase, EC 1.1.1.18
   Myo-Inositol + NAD+ → H+ + NADH + 2-Inosose  (cytosol)
   Genes: WP_073948396.1 or WP_073948819.1 or WP_073951862.1

5. 3-oxoacid CoA-transferase (Succinyl-CoA: acetoacetate), EC 2.8.3.5
   Acetoacetate + Succinyl-CoA → Acetoacetyl-CoA + Succinate  (cytosol)
   Genes: WP_073946334.1 and WP_073946335.1

6. Fumarate reductase / succinate dehydrogenase (irreversible) (periplasmic, membrane potential dissipating)
   Menaquinone 8 [cytosol] + Succinate [cytosol] + 2 H+ [periplasm] → Fumarate [cytosol] + 2 H+ [cytosol] + Menaquinol 8 [cytosol]
   Genes: WP_073945814.1 and WP_073945815.1 and WP_073945816.1

7. Pyruvate,phosphate dikinase., EC 2.7.9.1
   ATP + Phosphate + Pyruvate → AMP + H+ + Phosphoenolpyruvate + Diphosphate  (cytosol)
   Genes: WP_073946641.1